FLA21
Organism: Arabidopsis thaliana
Protein name: Fasciclin-like arabinogalactan protein 21

Receptors in cell-cell communication lists:
1. FLA11 (Fasciclin-like arabinogalactan protein 11): listed by PlantPhoneDB; from STRING
2. FLA12 (Fasciclin-like arabinogalactan protein 12): listed by PlantPhoneDB; from STRING
3. FLA14 (Fasciclin-like arabinogalactan protein 14): listed by PlantPhoneDB; from STRING
4. FLA2 (Fasciclin-like arabinogalactan protein 2): listed by PlantPhoneDB; from STRING
5. FLA3 (Fasciclin-like arabinogalactan protein 3): listed by PlantPhoneDB; from STRING
6. FLA5 (Fasciclin-like arabinogalactan protein 5): listed by PlantPhoneDB; from STRING
7. FLA9 (Fasciclin-like arabinogalactan protein 9): listed by PlantPhoneDB; from STRING
8. SOS5: listed by PlantPhoneDB; from STRING